Organism: Cerasicoccus arenae. Proteins placed by automatic annotation (unreviewed entries).

Member: tRNA (guanine(46)-N(7))-methyltransferase (EC 2.1.1.33). Genes: trmB (GCM10007047_06440, A0A8J3GBV6)
  guanosine(46) in tRNA + S-adenosyl-L-methionine = N(7)-methylguanosine(46) in tRNA + S-adenosyl-L-homocysteine [RHEA:42708]

Pathway: N(7)-methylguanine-tRNA biosynthesis (trna modification) in Cerasicoccus arenae.
